Organism: Faucicola atlantae. Proteins placed by automatic annotation (unreviewed entries).

Sub-pathway: L-serine from 3-phospho-D-glycerate
Step 1 of 3: phosphoglycerate dehydrogenase (EC 1.1.1.95); 2-oxoglutarate reductase (EC 1.1.1.399). Genes: A9306_04455 (A0A1B8QK74)
  (2R)-3-phosphoglycerate + NAD(+) = 3-phosphooxypyruvate + NADH + H(+) [RHEA:12641]
  (R)-2-hydroxyglutarate + NAD(+) = 2-oxoglutarate + NADH + H(+) [RHEA:49612]
Step 2 of 3: phosphoserine transaminase (EC 2.6.1.52). Genes: serC (A9306_06515, A0A1B8QGL2)
  O-phospho-L-serine + 2-oxoglutarate = 3-phosphooxypyruvate + L-glutamate [RHEA:14329]
  4-(phosphooxy)-L-threonine + 2-oxoglutarate = (R)-3-hydroxy-2-oxo-4-phosphooxybutanoate + L-glutamate [RHEA:16573]
Step 3 of 3: phosphoserine phosphatase (EC 3.1.3.3). Genes: A9306_05900 (A0A1B8QHS1)
  O-phospho-D-serine + H2O = D-serine + phosphate [RHEA:24873]
  O-phospho-L-serine + H2O = L-serine + phosphate [RHEA:21208]

Pathway: L-serine biosynthesis (amino-acid biosynthesis) in Faucicola atlantae.
